# alpha-Linolenic acid metabolism - Glaesserella sp. 15-184
KEGG pathway gle00592
Organism: Glaesserella sp. 15-184 (Prokaryotes > Bacteria > other Gammaproteobacteria > Glaesserella)
Derived from the reference map by orthology, which does not show that the pathway is active here.
Only part of this genome's gene assignments is listed here.
Class: Metabolism > Lipid metabolism

## Reactions
  3-Oxo-OPC8-CoA => OPC6-CoA. OPC6-CoA + Acetyl-CoA <=> CoA + 3-Oxo-OPC8-CoA (R07891, EC 2.3.1.16). Catalysed by acetyl-CoA acyltransferase: CJD39_04685.
  3-Oxo-OPC6-CoA => OPC4-CoA. OPC4-CoA + Acetyl-CoA <=> CoA + 3-Oxo-OPC6-CoA (R07895, EC 2.3.1.16). Catalysed by acetyl-CoA acyltransferase: CJD39_04685.
  3-Oxo-OPC4-CoA => (+)-7-Isojasmonic acid CoA. (+)-7-Isojasmonic acid CoA + Acetyl-CoA <=> CoA + 3-Oxo-OPC4-CoA (R07899, EC 2.3.1.16). Catalysed by acetyl-CoA acyltransferase: CJD39_04685.
